Glycosphingolipid biosynthesis - lacto and neolacto series - Antechinus flavipes (yellow-footed antechinus)
KEGG pathway afz00601
Organism: Antechinus flavipes (yellow-footed antechinus) (Eukaryotes > Animals > Mammals > other Metatheria)
The steps and any description are KEGG's general ones. This genome's genes are matched to them by orthology.
Class: Metabolism > Glycan biosynthesis and metabolism

[Glycosphingolipid biosynthesis, lacto-series, LacCer => Lc4Cer (module M00070, complete in this genome)]
1) Lactosylceramide => Lc3Cer. UDP-N-acetyl-D-glucosamine + Lactosylceramide <=> UDP + Lc3Cer (R05971, EC 2.4.1.206). Catalysed by beta-1,3-N-acetylglucosaminyltransferase 5: B3GNT5 (127552926).
2) Lc3Cer => Lc4Cer. UDP-D-galactose + Lc3Cer <=> UDP + Lc4Cer (R06006, EC 2.4.1.86). Catalysed by beta-1,3-galactosyltransferase 5: B3GALT5 (127557854); beta-1,3-galactosyltransferase 1: B3GALT1 (127554584); beta-1,3-galactosyltransferase 2: 127540593, 127544743, 127548064, 127548071, 127548073, 127548078, 127548085, B3GALT2 (127562772).

[Further reactions]
* Lc3Cer => Paragloboside. UDP-D-galactose + Lc3Cer <=> UDP + Paragloboside (R05977, EC 2.4.1.275, 2.4.1.-). Catalysed by beta-1,4-galactosyltransferase 1: B4GALT1 (127561996); beta-1,4-galactosyltransferase 2: B4GALT2 (127563438); beta-1,4-galactosyltransferase 3: 127558204, B4GALT3 (127562483); beta-1,4-galactosyltransferase 4: B4GALT4 (127554104).
* Lc4Cer => 3'-isoLM1. CMP-N-acetylneuraminate + Lc4Cer <=> CMP + 3'-isoLM1 (R06153, EC 2.4.3.6). Catalysed by N-acetyllactosaminide alpha-2,3-sialyltransferase (sialyltransferase 6): ST3GAL3 (127563442); beta-galactoside alpha-2,3-sialyltransferase (sialyltransferase 4C): ST3GAL4 (127554822).
* Lc4Cer => IV2Fuc-Lc4Cer. GDP-L-fucose + Lc4Cer <=> GDP + IV2Fuc-Lc4Cer (R06156, EC 2.4.1.69). Catalysed by galactoside 2-L-fucosyltransferase 1/2: 127548168, FUT1 (127556565).
* Lc4Cer => (Gal)3 (Glc)1 (GlcNAc)1 (Cer)1. UDP-D-galactose + Lc4Cer <=> UDP + G00038 (R06169, EC 2.4.1.87). Catalysed by N-acetyllactosaminide 3-alpha-galactosyltransferase: GGTA1 (127550538), 127550540.
* (Gal)3 (Glc)1 (GlcNAc)1 (Cer)1 => Type IB glycolipid. GDP-L-fucose + G00038 <=> GDP + Type IB glycolipid (R06170, EC 2.4.1.69). Catalysed by galactoside 2-L-fucosyltransferase 1/2: 127548168, FUT1.
* Paragloboside => nLc5Cer. UDP-N-acetyl-D-glucosamine + Paragloboside <=> UDP + nLc5Cer (R05975, EC 2.4.1.149). Catalysed by N-acetyllactosaminide beta-1,3-N-acetylglucosaminyltransferase: B3GNT2 (127548122); beta-1,3-N-acetylglucosaminyltransferase 3: B3GNT3 (127545239); beta-1,3-N-acetylglucosaminyltransferase 4: B3GNT4 (127545427).
* nLc5Cer => nLc6Cer. UDP-D-galactose + nLc5Cer <=> UDP + nLc6Cer (R06033, EC 2.4.1.-). Catalysed by beta-1,4-galactosyltransferase 1: B4GALT1; beta-1,4-galactosyltransferase 3: 127558204, B4GALT3; beta-1,4-galactosyltransferase 4: B4GALT4.
* nLc6Cer => nLc7Cer. UDP-N-acetyl-D-glucosamine + nLc6Cer <=> UDP + nLc7Cer (R05974, EC 2.4.1.149). Catalysed by N-acetyllactosaminide beta-1,3-N-acetylglucosaminyltransferase: B3GNT2; beta-1,3-N-acetylglucosaminyltransferase 3: B3GNT3.
* nLc6Cer => VI2Fuc-nLc6. GDP-L-fucose + nLc6Cer <=> GDP + VI2Fuc-nLc6 (R06035, EC 2.4.1.69). Catalysed by galactoside 2-L-fucosyltransferase 1/2: 127548168, FUT1.
* VI2Fuc-nLc6 => (Gal)3 (Glc)1 (GlcNAc)2 (LFuc)2 (Cer)1. GDP-L-fucose + VI2Fuc-nLc6 <=> GDP + G00081 (R06076, EC 2.4.1.152, 2.4.1.65). Catalysed by 4-galactosyl-N-acetylglucosaminide 3-alpha-L-fucosyltransferase: FUT9 (127562015); galactoside alpha-1,3-fucosyltransferase 5: FUT6 (127541279).
* (Gal)3 (Glc)1 (GlcNAc)2 (LFuc)2 (Cer)1 => Trifucosyl Lewis y. GDP-L-fucose + G00081 <=> GDP + Trifucosyl Lewis y (R06227, EC 2.4.1.152, 2.4.1.65). Catalysed by 4-galactosyl-N-acetylglucosaminide 3-alpha-L-fucosyltransferase: FUT9; galactoside alpha-1,3-fucosyltransferase 5: FUT6.
* nLc6Cer => VI3NeuAc-nLc6Cer. CMP-N-acetylneuraminate + nLc6Cer <=> CMP + VI3NeuAc-nLc6Cer (R06037, EC 2.4.3.6). Catalysed by N-acetyllactosaminide alpha-2,3-sialyltransferase (sialyltransferase 10): ST3GAL6 (127553992).
* nLc6Cer => V3Fuc-nLc6Cer. GDP-L-fucose + nLc6Cer <=> GDP + V3Fuc-nLc6Cer (R06038, EC 2.4.1.152, 2.4.1.65). Catalysed by 4-galactosyl-N-acetylglucosaminide 3-alpha-L-fucosyltransferase: FUT9; galactoside alpha-1,3-fucosyltransferase 5: FUT6.
* V3Fuc-nLc6Cer => V3Fuc,III3Fuc-nLc6Cer. GDP-L-fucose + V3Fuc-nLc6Cer <=> GDP + V3Fuc,III3Fuc-nLc6Cer (R06221, EC 2.4.1.152, 2.4.1.65). Catalysed by 4-galactosyl-N-acetylglucosaminide 3-alpha-L-fucosyltransferase: FUT9; galactoside alpha-1,3-fucosyltransferase 5: FUT6.
* nLc6Cer => (Gal)3 (Glc)1 (GlcNAc)3 (Cer)1. UDP-N-acetyl-D-glucosamine + nLc6Cer <=> UDP + G00077 (R06189, EC 2.4.1.150). Catalysed by N-acetyllactosaminide beta-1,6-N-acetylglucosaminyltransferase: 127544181, 127544182.
* nLc6Cer => III3Fuc-nLc6Cer. GDP-L-fucose + nLc6Cer <=> GDP + III3Fuc-nLc6Cer (R06230, EC 2.4.1.152, 2.4.1.65). Catalysed by 4-galactosyl-N-acetylglucosaminide 3-alpha-L-fucosyltransferase: FUT9; galactoside alpha-1,3-fucosyltransferase 5: FUT6.
* Paragloboside => IV3Gala-nLc4-Cer. UDP-D-galactose + Paragloboside <=> UDP + IV3Gala-nLc4-Cer (R05978, EC 2.4.1.87). Catalysed by N-acetyllactosaminide 3-alpha-galactosyltransferase: GGTA1, 127550540.
* IV3Gala-nLc4-Cer => Type II B antigen. GDP-L-fucose + IV3Gala-nLc4-Cer <=> GDP + Type II B antigen (R06027, EC 2.4.1.-). Catalysed by galactoside 2-L-fucosyltransferase 1/2: 127548168, FUT1.
* Paragloboside => IV2Fuc-nLc4Cer. GDP-L-fucose + Paragloboside <=> GDP + IV2Fuc-nLc4Cer (R06024, EC 2.4.1.69). Catalysed by galactoside 2-L-fucosyltransferase 1/2: 127548168, FUT1.
* IV2Fuc-nLc4Cer => III3,IV2Fuc-nLc4Cer. GDP-L-fucose + IV2Fuc-nLc4Cer <=> GDP + III3,IV2Fuc-nLc4Cer (R06095, EC 2.4.1.152, 2.4.1.65). Catalysed by 4-galactosyl-N-acetylglucosaminide 3-alpha-L-fucosyltransferase: FUT9; galactoside alpha-1,3-fucosyltransferase 5: FUT6.
* Paragloboside => III3Fuc-nLc4Cer. GDP-L-fucose + Paragloboside <=> GDP + III3Fuc-nLc4Cer (R06025, EC 2.4.1.152, 2.4.1.65). Catalysed by 4-galactosyl-N-acetylglucosaminide 3-alpha-L-fucosyltransferase: FUT9; galactoside alpha-1,3-fucosyltransferase 5: FUT6.
* Paragloboside => Sialyl-3-paragloboside. CMP-N-acetylneuraminate + Paragloboside <=> CMP + Sialyl-3-paragloboside (R06026, EC 2.4.3.6). Catalysed by N-acetyllactosaminide alpha-2,3-sialyltransferase (sialyltransferase 10): ST3GAL6.
* Sialyl-3-paragloboside => 3',8'-LD1. CMP-N-acetylneuraminate + Sialyl-3-paragloboside <=> CMP + 3',8'-LD1 (R06032, EC 2.4.3.8). Catalysed by alpha-N-acetylneuraminate alpha-2,8-sialyltransferase (sialyltransferase 8A): ST8SIA1 (127539289).
* Sialyl-3-paragloboside => IV3NeuAc,III3Fuc-nLc4Cer. GDP-L-fucose + Sialyl-3-paragloboside <=> GDP + IV3NeuAc,III3Fuc-nLc4Cer (R06075, EC 2.4.1.65, 2.4.1.-). Catalysed by galactoside alpha-1,3-fucosyltransferase 5: FUT6; galactoside alpha-1,3-fucosyltransferase 7: FUT7 (127549113).
* Sialyl-3-paragloboside => IV4GalNAcb-SPG ganglioside. Sialyl-3-paragloboside + UDP-N-acetyl-D-galactosamine <=> IV4GalNAcb-SPG ganglioside + UDP (R13169, EC 2.4.1.165). Catalysed by beta-1,4-N-acetylgalactosaminyltransferase 2: 127560292, 127561358.
* Paragloboside => IV4Gala-nLc4-Cer. UDP-D-galactose + Paragloboside <=> UDP + IV4Gala-nLc4-Cer (R11375, EC 2.4.1.228). Catalysed by lactosylceramide 4-alpha-galactosyltransferase: A4GALT (127538471).
* Paragloboside => PX2. UDP-N-acetyl-D-galactosamine + Paragloboside <=> UDP + PX2 (R11378, EC 2.4.1.79). Catalysed by galactosylgalactosylglucosylceramide beta-D-acetylgalactosaminyltransferase: B3GALNT1 (127552841).
* Gal-TypeIIA glycolipid => Type IIIH glycolipid. GDP-L-fucose + Gal-TypeIIA glycolipid <=> GDP + Type IIIH glycolipid (R06031, EC 2.4.1.69). Catalysed by galactoside 2-L-fucosyltransferase 1/2: 127548168, FUT1.
* nLc8Cer => (Gal)4 (Glc)1 (GlcNAc)3 (LFuc)1 (Cer)1. GDP-L-fucose + nLc8Cer <=> GDP + G00084 (R06039, EC 2.4.1.152, 2.4.1.65). Catalysed by 4-galactosyl-N-acetylglucosaminide 3-alpha-L-fucosyltransferase: FUT9; galactoside alpha-1,3-fucosyltransferase 5: FUT6.
* (Gal)4 (Glc)1 (GlcNAc)3 (LFuc)1 (Cer)1 => (Gal)4 (Glc)1 (GlcNAc)3 (LFuc)2 (Cer)1. GDP-L-fucose + G00084 <=> GDP + G00085 (R06222, EC 2.4.1.152, 2.4.1.65). Catalysed by 4-galactosyl-N-acetylglucosaminide 3-alpha-L-fucosyltransferase: FUT9; galactoside alpha-1,3-fucosyltransferase 5: FUT6.
* (Gal)4 (Glc)1 (GlcNAc)3 (LFuc)2 (Cer)1 => (Gal)4 (Glc)1 (GlcNAc)3 (LFuc)3 (Cer)1. GDP-L-fucose + G00085 <=> GDP + G00086 (R06224, EC 2.4.1.152, 2.4.1.65). Catalysed by 4-galactosyl-N-acetylglucosaminide 3-alpha-L-fucosyltransferase: FUT9; galactoside alpha-1,3-fucosyltransferase 5: FUT6.
* (Gal)4 (GalNAc)1 (Glc)1 (GlcNAc)2 (LFuc)1 (Cer)1 => (Gal)4 (GalNAc)1 (Glc)1 (GlcNAc)2 (LFuc)2 (Cer)1. GDP-L-fucose + G00073 <=> GDP + G00074 (R06041, EC 2.4.1.69). Catalysed by galactoside 2-L-fucosyltransferase 1/2: 127548168, FUT1.
* GDP-L-fucose + iso-nLc8Cer <=> GDP + Monofucosyllactoisooctaosylceramide (R06085, EC 2.4.1.69). Catalysed by galactoside 2-L-fucosyltransferase 1/2: 127548168, FUT1.
* GDP-L-fucose + Monofucosyllactoisooctaosylceramide <=> GDP + G00079 (R06086, EC 2.4.1.69). Catalysed by galactoside 2-L-fucosyltransferase 1/2: 127548168, FUT1.
* GDP-L-fucose + iso-nLc8Cer <=> GDP + Monofucosyllactoisooctaosylceramide (R06089, EC 2.4.1.69). Catalysed by galactoside 2-L-fucosyltransferase 1/2: 127548168, FUT1.
* GDP-L-fucose + Monofucosyllactoisooctaosylceramide <=> GDP + G00079 (R06090, EC 2.4.1.69). Catalysed by galactoside 2-L-fucosyltransferase 1/2: 127548168, FUT1.

[Modules complete in this genome]
* Glycosphingolipid biosynthesis, lacto-series, LacCer => Lc4Cer (M00070)
* Glycosphingolipid biosynthesis, neolacto-series, LacCer => nLc4Cer (M00071)
